Organism: Utricularia gibba
Source: MapMan bin assignment (PLAZA 5.0)

Genes assigned to this bin (1):
- unitig_21.g20513

MapMan bin: DNA damage response > base excision repair (BER) > DNA repair protein (XRCC1)
Identifier: 14.5.7
Parent bin: DNA damage response > base excision repair (BER)
